Peroxisome - Mycobacterium liflandii
KEGG pathway mli04146
Organism: Mycobacterium liflandii (Prokaryotes > Bacteria > Actinomycetota > Mycobacterium)
Derived from the reference map by orthology, which does not show that the pathway is active here.
Class: Cellular Processes > Transport and catabolism

Peroxisomes are essential organelles that play a key role in redox signalling and lipid homeostasis. They contribute to many crucial metabolic processes such as fatty acid oxidation, biosynthesis of ether lipids and free radical detoxification. The biogenesis of peroxisomes starts with the early peroxins PEX3, PEX16 and PEX19 and proceeds via several steps. The import of membrane proteins into peroxisomes needs PEX19 for recognition, targeting and insertion via docking at PEX3. Matrix proteins in the cytosol are recognized by peroxisomal targeting signals (PTS) and transported to the docking complex at the peroxisomal membrane. Peroxisomes' deficiencies lead to severe and often fatal inherited peroxisomal disorders (PD). PDs are usually classified in two groups. The first group is disorders of peroxisome biogenesis which include Zellweger syndrome, and the second group is single peroxisomal enzyme deficiencies.

Genes:
- icd2 (MULP_00143): monomeric isocitrate dehydrogenase [K00031; EC 1.1.1.42]
- icd (MULP_01336): isocitrate dehydrogenase [K00031; EC 1.1.1.42]
- MULP_03874: acyl-CoA dehydrogenase [K00232; EC 1.3.3.6]
- aao (MULP_02569): D-amino acid oxidase Aao [K00273; EC 1.4.3.3]
- aao_1 (MULP_03134): D-amino acid oxidase Aao_1 [K00273; EC 1.4.3.3]
- agpS (MULP_01645): alkyldihydroxyacetonephosphate synthase AgpS [K00803; EC 2.5.1.26]
- MULP_03604: flavoprotein [K00803; EC 2.5.1.26]
- erg12 (MULP_03443): mevalonate kinase, Erg12 [K00869; EC 2.7.1.36]
- MULP_00984: Malonyl-CoA decarboxylase [K01578; EC 4.1.1.9]
- MULP_01607: hydroxymethylglutaryl-CoA lyase [K01640; EC 4.1.3.4]
- mcr (MULP_04500): alpha-methylacyl-CoA racemase Mcr [K01796; EC 5.1.99.4]
- far (MULP_04897): fatty-acid-CoA racemase Far [K01796; EC 5.1.99.4]
- MULP_01750: fatty-acid-CoA ligase [K01897; EC 6.2.1.3]
- fadD11_1 (MULP_03082): long-chain-fatty-acid-CoA ligase, FadD11_1 [K01897; EC 6.2.1.3]
- fadD15 (MULP_03460): long-chain-fatty-acid-CoA ligase FadD15 [K01897; EC 6.2.1.3]
- MULP_04189: long-chain fatty-acid CoA ligase [K01897; EC 6.2.1.3]
- MULP_05023: acyl-CoA synthetase [K01897; EC 6.2.1.3]
- fadD15_1 (MULP_05592): long-chain-fatty-acid-CoA ligase FadD15_1 [K01897; EC 6.2.1.3]
- nudC (MULP_01532): NADH pyrophosphatase NudC [K03426; EC 3.6.1.22]
- katE (MULP_00992): catalase KatE [K03781; EC 1.11.1.6]
- MULP_02240: catalase [K03781; EC 1.11.1.6]
- katE_2 (MULP_05494): catalase KatE [K03781; EC 1.11.1.6]
- sodB (MULP_05676): superoxide dismutase [K04564; EC 1.15.1.1]
- sodC_1 (MULP_00750): superoxide dismutase [K04565; EC 1.15.1.1]
